chlorophyll a degradation I

Organism: Cucumis melo
Source: MuskmelonCyc enzyme list, placed on PMN pathways by enzyme name (computationally predicted pathway/genome database)

Reaction steps:
1. chlorophyll a + H2O => H+ + chlorophyllide a + phytol (EC 3.1.1.14; RXN-7738)
   enzyme: Chlorophyllase, encoded by MELO3C002961.2, MELO3C014286.2, MELO3C014304.2
2. chlorophyllide a + 2 H+ => pheophorbide a + Mg2+ (EC 4.99.1.10; RXN-7739)
   enzyme: magnesium dechelatase, encoded by MELO3C008435.2
3. pheophorbide a + dioxygen + 2 reduced ferredoxin [iron-sulfur] cluster + 2 H+ => epoxypheophorbide a + H2O + 2 oxidized ferredoxin [iron-sulfur] cluster (RXN-17252)
   enzyme: pheophorbide a oxygenase, encoded by MELO3C016944.2, MELO3C015590.2, MELO3C015592.2, MELO3C015593.2, MELO3C015595.2, MELO3C029304.2, MELO3C004867.2, MELO3C035541.2, MELO3C035546.2
4. epoxypheophorbide a + H2O => red chlorophyll catabolite (RXN-17253; spontaneous)
5. red chlorophyll catabolite + 2 reduced ferredoxin [iron-sulfur] cluster + 2 H+ => primary fluorescent chlorophyll catabolite + 2 oxidized ferredoxin [iron-sulfur] cluster (EC 1.3.7.12; RXN-7741)
   enzyme: red chlorophyll catabolite reductase, encoded by MELO3C020912.2, MELO3C020913.2
6. pheophorbide a + H2O + H+ => pyropheophorbide a + methanol + CO2 (EC 3.1.1.82; 3.1.1.82-RXN)
   enzyme: pheophorbidase, encoded by MELO3C022211.2
   follows step 2

Genes (16): MELO3C002961.2, MELO3C014286.2, MELO3C014304.2, MELO3C008435.2, MELO3C016944.2, MELO3C015590.2, MELO3C015592.2, MELO3C015593.2, MELO3C015595.2, MELO3C029304.2, MELO3C004867.2, MELO3C035541.2, MELO3C035546.2, MELO3C020912.2, MELO3C020913.2, MELO3C022211.2

Identifier: PWY-5098
Pathway class: Chlorophyll a Degradation
Evidence in the reference record: computational

Summary (from the reference record of this pathway):
General Information: Chlorophyll degradation, corresponding to the loss of green color, is an integral part of leaf senescence and fruit ripening [PMID 16113212, 15012204, 10767575, 12675736]. Chlorophyll degradation occurs in plastids and is divided into early steps which are common to all plants and lead to the production of a colourless, blue-fluorescing intermediate (primary fluorescent chlorophyll catabolite or pFCC) via the formation of a red chlorophyll catabolite (RCC). The final steps of chlorophyll catabolism are species-specific and involve a diversity of modifications of pFCC before the catabolites are finally stored in the vacuole in the form of NCCs [PMID 15012204, 16448336]. NCCs share a common tetrapyrrolic skeleton with an oxygenolytically opened porphyrin macrocycle, with peripheral, species-specific modification at several side chains within different NCCs. The final conversion of modified FCCs to NCCs is a non-enzymatic reaction catalyzed by the acidic vacuolar pH. Enzymatic steps: One of the first step of chlorophyll degradation is dephytylation, or removal of the phytol moiety of the compound. A substantial portion of this phytol remains esterified with fatty acids and with acetic acid, whilst the rest is photooxidatively converted into various isoprenoid compounds. This step is catalyzed by chlorophyllases which have been described in several plants species (for review see [PMID 16448336]) and acts primarily on chlorophyll a. The second enzyme of the pathway, Mg dechelatase, remains elusive. This enzyme catalyzes the release of Mg2+ from chlorophyllide a in exchange from two protons to form pheophorbide a. Since the purification of the protein has been unsuccessful and has led to the detection of a low-molecular-weight compound rather than a protein, the removal of Mg2+ from chlorophyllide a has been postulated to be performed by a 'Mg-dechelating substance', or MCS. It is uncertain whether MCS represents an active cofactor of Mg-dechelatase. The structure of either Mg-dechelatase or MCS remains to be determined [PMID 16448336]. The next two steps are decisive in the loss of green colour. The ring-opening of, and production of the first identifiable colourless product pFCC from pheophorbide a requires two proteins from gerontoplasts membranes and stroma. Opening of the ring through oxygenolysis of pheophorbide a is catalyzed by the membrane-localized, nonheme iron-containing monooxygenase, pheophorbide a oxygenase (PaO) which yields red bilin RCC. This compound is channeled to RCCR which further reduces it to form pFCC. Both enzymes use reduced ferredoxin as immediate electron donor[PMID 15012204].
